L-cysteine biosynthesis in Erithacus rubecula

Class: Amino-acid biosynthesis. Proteins placed by automatic annotation (unreviewed entries).

Sub-pathway: L-cysteine from L-homocysteine and L-serine
Step 1 of 2: cystathionine beta-synthase (EC 4.2.1.22). Genes: Cbs_3 (ERIRUB_R00956, A0A7K7GWI7)
  L-homocysteine + L-serine = L,L-cystathionine + H2O [RHEA:10112]

Not placed at a step:
Other members. Genes: Cth (ERIRUB_R15351, A0A7K7GZT5)
